UDP-N-acetyl-alpha-D-glucosamine biosynthesis in Salipiger thiooxidans

Class: Nucleotide-sugar biosynthesis. Proteins placed by automatic annotation (unreviewed entries).

Sub-pathway: UDP-N-acetyl-alpha-D-glucosamine from N-acetyl-alpha-D-glucosamine 1-phosphate
Step 1 of 1: UDP-N-acetylglucosamine diphosphorylase (EC 2.7.7.23); glucosamine-1-phosphate N-acetyltransferase (EC 2.3.1.157). Genes: glmU (SAMN04488105_11074, A0A1G7H5M8)
  N-acetyl-alpha-D-glucosamine 1-phosphate + UTP + H(+) = UDP-N-acetyl-alpha-D-glucosamine + diphosphate [RHEA:13509]
  alpha-D-glucosamine 1-phosphate + acetyl-CoA = N-acetyl-alpha-D-glucosamine 1-phosphate + CoA + H(+) [RHEA:13725]
